A KEGG organism pathway
Organism: Mycobacterium adipatum (Prokaryotes > Bacteria > Actinomycetota > Mycobacterium)
The steps and any description are KEGG's general ones. This genome's genes are matched to them by orthology.
Only part of this genome's gene assignments is listed here.

[Reaction sequence 1]
Step 1: L-Aspartate => Iminoaspartate. L-Aspartate + Oxygen <=> Iminoaspartate + Hydrogen peroxide (R00481, EC 1.4.3.16). Catalysed by L-aspartate oxidase: A7U43_17045.
Step 2: Iminoaspartate => Quinolinate. Quinolinate + 2 H2O + Orthophosphate <=> Iminoaspartate + Glycerone phosphate (R04292, EC 2.5.1.72). Catalysed by quinolinate synthase: A7U43_17050.
Step 3: Quinolinate => Nicotinate D-ribonucleotide. Nicotinate D-ribonucleotide + Diphosphate + CO2 <=> Quinolinate + 5-Phospho-alpha-D-ribose 1-diphosphate (R03348, EC 2.4.2.19). Catalysed by nicotinate-nucleotide pyrophosphorylase (carboxylating): A7U43_17040.
Step 4: Nicotinate D-ribonucleotide <=> Deamino-NAD+. ATP + Nicotinate D-ribonucleotide <=> Diphosphate + Deamino-NAD+ (R03005, EC 2.7.7.18). Catalysed by nicotinate-nucleotide adenylyltransferase: A7U43_12385.
Step 5: Deamino-NAD+ => NAD+. ATP + Deamino-NAD+ + L-Glutamine + H2O <=> AMP + Diphosphate + NAD+ + L-Glutamate (R00257, EC 6.3.5.1). Catalysed by NAD+ synthase (glutamine-hydrolysing): A7U43_12350.

[Further reactions]
- 2,6-Dihydroxypyridine => 2,3,6-Trihydroxypyridine. 2,6-Dihydroxypyridine + Oxygen + NADH + H+ <=> 2,3,6-Trihydroxypyridine + NAD+ + H2O (R04130, EC 1.14.13.10). Catalysed by 2,6-dihydroxypyridine 3-monooxygenase: A7U43_14955.
- Succinate semialdehyde => Succinate. Succinate semialdehyde + NAD+ + H2O <=> Succinate + NADH + H+ (R00713, EC 1.2.1.16). Catalysed by succinate-semialdehyde dehydrogenase / glutarate-semialdehyde dehydrogenase: A7U43_07125, A7U43_24480, A7U43_25505.
- Succinate semialdehyde => Succinate. Succinate semialdehyde + NADP+ + H2O <=> Succinate + NADPH + H+ (R00714, EC 1.2.1.16, 1.2.1.79). Catalysed by succinate-semialdehyde dehydrogenase / glutarate-semialdehyde dehydrogenase: A7U43_07125, A7U43_24480, A7U43_25505.
- Nicotinate D-ribonucleotide <=> Nicotinate. Nicotinate D-ribonucleotide + Diphosphate + ADP + Orthophosphate <=> Nicotinate + 5-Phospho-alpha-D-ribose 1-diphosphate + ATP + H2O + H+ (R01724, EC 6.3.4.21). Catalysed by nicotinate phosphoribosyltransferase: A7U43_10855.
- Nicotinate D-ribonucleotide => Nicotinate D-ribonucleoside. Nicotinate D-ribonucleotide + H2O <=> Nicotinate D-ribonucleoside + Orthophosphate (R03346, EC 3.1.3.5). Catalysed by 5'-nucleotidase: A7U43_16095.
- Nicotinate D-ribonucleoside <=> Nicotinate. Nicotinate D-ribonucleoside + Orthophosphate <=> Nicotinate + alpha-D-Ribose 1-phosphate + H+ (R02295, EC 2.4.2.1). Catalysed by purine-nucleoside phosphorylase: A7U43_23530.
- Deamino-NAD+ => Nicotinate D-ribonucleotide. Deamino-NAD+ + H2O <=> AMP + Nicotinate D-ribonucleotide (R03004, EC 3.6.1.22, 3.6.1.9). Catalysed by NAD+ diphosphatase: A7U43_22710; nucleoside triphosphate diphosphatase: A7U43_24005.
- Nicotinamide => Nicotinate. Nicotinamide + H2O <=> Nicotinate + Ammonia (R01268, EC 3.5.1.19). Catalysed by nicotinamidase/pyrazinamidase: A7U43_04425.
- NAD+ => Nicotinamide D-ribonucleotide. NAD+ + H2O <=> AMP + Nicotinamide D-ribonucleotide (R00103, EC 3.6.1.22, 3.6.1.9). Catalysed by NAD+ diphosphatase: A7U43_22710; nucleoside triphosphate diphosphatase: A7U43_24005.
- Nicotinamide D-ribonucleotide <=> NAD+. ATP + Nicotinamide D-ribonucleotide <=> Diphosphate + NAD+ (R00137, EC 2.7.7.18). Catalysed by nicotinate-nucleotide adenylyltransferase: A7U43_12385.
- NAD+ => NADP+. ATP + NAD+ <=> ADP + NADP+ (R00104, EC 2.7.1.23). Catalysed by NAD+ kinase: A7U43_14550.
- NAD+ <=> NADP+. NADPH + NAD+ <=> NADP+ + NADH (R00112, EC 1.6.1.1). Catalysed by NAD(P) transhydrogenase: A7U43_18705.
- NAD+ => Nicotinamide. NAD+ + Histone N6-acetyl-L-lysine + H2O <=> Nicotinamide + Histone-L-lysine + O-Acetyl-ADP-ribose + H+ (R10633, EC 2.3.1.286). Catalysed by NAD-dependent protein deacetylase/lipoamidase: A7U43_09610.
- NAD+ => Nicotinamide. NAD+ + Protein N6-acetyl-L-lysine + H2O <=> Nicotinamide + Protein lysine + O-Acetyl-ADP-ribose + H+ (R10634, EC 2.3.1.286). Catalysed by NAD-dependent protein deacetylase/lipoamidase: A7U43_09610.
- NAD+ <=> NADP+. NADPH + NAD+ + H+ <=> NADP+ + NADH + H+ (R13176, EC 7.1.1.1). Catalysed by proton-translocating NAD(P)+ transhydrogenase subunit alpha: A7U43_02235; proton-translocating NAD(P)+ transhydrogenase subunit beta: pntB (A7U43_02240).
- Nicotinamide D-ribonucleotide => Nicotinamide-beta-riboside. Nicotinamide D-ribonucleotide + H2O <=> Nicotinamide-beta-riboside + Orthophosphate (R02323, EC 3.1.3.5). Catalysed by 5'-nucleotidase: A7U43_16095.
- Nicotinamide-beta-riboside <=> Nicotinamide. Nicotinamide-beta-riboside + Orthophosphate <=> Nicotinamide + alpha-D-Ribose 1-phosphate (R02294, EC 2.4.2.1). Catalysed by purine-nucleoside phosphorylase: A7U43_23530.

The pathway described above: Nicotinate and nicotinamide metabolism - Mycobacterium adipatum
KEGG pathway madi00760
Class: Metabolism > Metabolism of cofactors and vitamins

[Modules complete in this genome]
- NAD biosynthesis, aspartate => quinolinate => NAD (M00115)
